Thiamine metabolism - Spongiibacter nanhainus
KEGG pathway snan00730
Organism: Spongiibacter nanhainus (Prokaryotes > Bacteria > other Gammaproteobacteria > Spongiibacter)
Derived from the reference map by orthology, which does not show that the pathway is active here.
Only part of this genome's gene assignments is listed here.
Class: Metabolism > Metabolism of cofactors and vitamins

[Thiamine biosynthesis, prokaryotes, AIR (+ DXP/glycine) => TMP/TPP (module M00895, partly present)]
1) Sulfur-carrier protein => Adenylyl-[sulfur-carrier protein]. Reaction R07459.
2) Adenylyl-[sulfur-carrier protein] => Thiocarboxy-[sulfur-carrier protein]. [Enzyme]-S-sulfanylcysteine + Adenylyl-[sulfur-carrier protein] + Reduced acceptor <=> AMP + Thiocarboxy-[sulfur-carrier protein] + [Enzyme]-cysteine + Acceptor (R07461, EC 2.8.1.4). Catalysed by tRNA uracil 4-sulfurtransferase: thiI (I6N98_02420).
3) New starting compound: Glycine => Iminoglycine. Glycine + Oxygen <=> Iminoglycine + Hydrogen peroxide (R07463, EC 1.4.3.19). Catalysed by glycine oxidase: thiO (I6N98_01740).
4) 1-Deoxy-D-xylulose 5-phosphate + Iminoglycine + Thiocarboxy-[sulfur-carrier protein] => 2-[(2R,5Z)-2-Carboxy-4-methylthiazol-5(2H)-ylidene]ethyl phosphate. 1-Deoxy-D-xylulose 5-phosphate + Iminoglycine + Thiocarboxy-[sulfur-carrier protein] <=> 2-[(2R,5Z)-2-Carboxy-4-methylthiazol-5(2H)-ylidene]ethyl phosphate + Sulfur-carrier protein + 2 H2O (R10247, EC 2.8.1.10). Catalysed by thiazole synthase: I6N98_01750.
5) 2-[(2R,5Z)-2-Carboxy-4-methylthiazol-5(2H)-ylidene]ethyl phosphate => 2-(2-Carboxy-4-methylthiazol-5-yl)ethyl phosphate. Reaction R09977.
6) New starting compound: Aminoimidazole ribotide => 4-Amino-2-methyl-5-(phosphooxymethyl)pyrimidine. Aminoimidazole ribotide + S-Adenosyl-L-methionine <=> 4-Amino-2-methyl-5-(phosphooxymethyl)pyrimidine + 5'-Deoxyadenosine + L-Methionine + Formate + CO (R03472, EC 4.1.99.17). Catalysed by phosphomethylpyrimidine synthase: thiC (I6N98_01735).
7) 4-Amino-2-methyl-5-(phosphooxymethyl)pyrimidine => 4-Amino-5-hydroxymethyl-2-methylpyrimidine diphosphate. ATP + 4-Amino-2-methyl-5-(phosphooxymethyl)pyrimidine <=> ADP + 4-Amino-5-hydroxymethyl-2-methylpyrimidine diphosphate (R04509, EC 2.7.4.7). Catalysed by hydroxymethylpyrimidine kinase / phosphomethylpyrimidine kinase / thiamine-phosphate diphosphorylase: thiD (I6N98_01780).
8) 4-Amino-5-hydroxymethyl-2-methylpyrimidine diphosphate + 2-(2-Carboxy-4-methylthiazol-5-yl)ethyl phosphate => Thiamin monophosphate. 4-Amino-5-hydroxymethyl-2-methylpyrimidine diphosphate + 2-(2-Carboxy-4-methylthiazol-5-yl)ethyl phosphate <=> Thiamin monophosphate + Diphosphate + CO2 (R10712, EC 2.5.1.3). Catalysed by hydroxymethylpyrimidine kinase / phosphomethylpyrimidine kinase / thiamine-phosphate diphosphorylase: thiD.
9) Thiamin monophosphate => Thiamin diphosphate. ATP + Thiamin monophosphate <=> ADP + Thiamin diphosphate (R00617, EC 2.7.4.16). Catalysed by thiamine-monophosphate kinase: thiL (I6N98_01695).

[Thiamine salvage pathway, HMP/HET => TMP (module M00899, partly present)]
1) 5-(2-Hydroxyethyl)-4-methylthiazole => 4-Methyl-5-(2-phosphooxyethyl)thiazole. Reaction R04448.
2) New starting compound: 4-Amino-5-hydroxymethyl-2-methylpyrimidine => 4-Amino-2-methyl-5-(phosphooxymethyl)pyrimidine. ATP + 4-Amino-5-hydroxymethyl-2-methylpyrimidine <=> ADP + 4-Amino-2-methyl-5-(phosphooxymethyl)pyrimidine (R03471, EC 2.7.1.49). Catalysed by hydroxymethylpyrimidine kinase / phosphomethylpyrimidine kinase / thiamine-phosphate diphosphorylase: thiD.
3) 4-Amino-2-methyl-5-(phosphooxymethyl)pyrimidine => 4-Amino-5-hydroxymethyl-2-methylpyrimidine diphosphate. Reaction R04509 (thiD), as in step 7 of module M00895.
4) 4-Amino-5-hydroxymethyl-2-methylpyrimidine diphosphate + 4-Methyl-5-(2-phosphooxyethyl)thiazole => Thiamin monophosphate. 4-Amino-5-hydroxymethyl-2-methylpyrimidine diphosphate + 4-Methyl-5-(2-phosphooxyethyl)thiazole <=> Diphosphate + Thiamin monophosphate (R03223, EC 2.5.1.3). Catalysed by hydroxymethylpyrimidine kinase / phosphomethylpyrimidine kinase / thiamine-phosphate diphosphorylase: thiD.

[Further reactions]
  Thiamin monophosphate => Thiamine. Thiamin monophosphate + H2O <=> Thiamine + Orthophosphate (R02135, EC 3.1.3.100). Catalysed by ribosome biogenesis GTPase / thiamine phosphate phosphatase: rsgA (I6N98_00410), rsgA (I6N98_15270).
  Thiamin diphosphate => Thiamin monophosphate. Thiamin diphosphate + H2O <=> Thiamin monophosphate + Orthophosphate (R00615, EC 3.6.1.-). Catalysed by ribosome biogenesis GTPase / thiamine phosphate phosphatase: rsgA.
  Thiamin diphosphate => Thiamin triphosphate. Thiamin diphosphate + ADP <=> Thiamin triphosphate + AMP (R11319, EC 2.7.4.3). Catalysed by adenylate kinase: adk (I6N98_05065).
  D-Glyceraldehyde 3-phosphate + Pyruvate => 1-Deoxy-D-xylulose 5-phosphate. Pyruvate + D-Glyceraldehyde 3-phosphate <=> 1-Deoxy-D-xylulose 5-phosphate + CO2 (R05636, EC 2.2.1.7). Catalysed by 1-deoxy-D-xylulose-5-phosphate synthase: dxs (I6N98_01795).
